glucose and glucose-1-phosphate degradation

Organism: Eucalyptus grandis
Source: EgrandisCyc enzyme list, placed on PMN pathways by enzyme name (computationally predicted pathway/genome database)

Steps:
1. H2O + α-D-glucopyranose 1-phosphate => phosphate + D-glucopyranose (EC 3.1.3.10; GLUCOSE-1-PHOSPHAT-RXN; location: periplasm (sensu Gram-negative Bacteria), cytosol)
   no enzyme is linked to this step in the database
2. a ubiquinone [inner membrane (sensu Gram-negative Bacteria)] + D-glucopyranose [out] => a ubiquinol [inner membrane (sensu Gram-negative Bacteria)] + D-glucono-1,5-lactone [out] (EC 1.1.5.2; RXN0-6373; location: inner membrane (sensu Gram-negative Bacteria))
   enzyme: glucose dehydrogenase, encoded by Eucgr.B00393, Eucgr.J02140, Eucgr.J02143
3. D-glucono-1,5-lactone + H2O => H+ + D-gluconate (EC 3.1.1.17; GLUCONOLACT-RXN; spontaneous)
4. D-glucopyranose + ATP => D-glucopyranose 6-phosphate + ADP + H+ (EC 2.7.1.1, 2.7.1.2; GLUCOKIN-RXN)
   enzyme: hexokinase, encoded by Eucgr.F01647, Eucgr.B03711, Eucgr.J00734, Eucgr.C00983, Eucgr.C01238, Eucgr.C00559, Eucgr.C03728, Eucgr.C00975, Eucgr.C00569
   follows step 1
5. α-D-glucopyranose 1-phosphate <=> D-glucopyranose 6-phosphate (EC 5.4.2.2; PHOSPHOGLUCMUT-RXN)
   enzyme: phosphoglucomutase, encoded by Eucgr.G02157, Eucgr.B02929, Eucgr.B02942, Eucgr.J01084, Eucgr.K00185

Genes (17): Eucgr.B00393, Eucgr.J02140, Eucgr.J02143, Eucgr.F01647, Eucgr.B03711, Eucgr.J00734, Eucgr.C00983, Eucgr.C01238, Eucgr.C00559, Eucgr.C03728, Eucgr.C00975, Eucgr.C00569, Eucgr.G02157, Eucgr.B02929, Eucgr.B02942, Eucgr.J01084, Eucgr.K00185

Identifier: GLUCOSE1PMETAB-PWY
Pathway class: Sugar Degradation
Linked pathways: α-D-glucopyranose 1-phosphate -> glycogen degradation I -> D-galactose degradation I (Leloir pathway)
Evidence in the reference record: experimental

Summary (from the reference record of this pathway):
General Background

It is well known that Escherichia coli can use glucose as a sole source of carbon and energy. The D isomer of glucose is widely found in nature and the β-D-glucopyranose anomer is predominant in aqueous solution [Franks87]. Exogenous β-D-glucopyranose enters the cell through outer membrane porins and is then actively transported into the cell via the inner membrane phosphotransferase system (PTS) which transforms it into β-D-glucose 6-phosphate as it crosses the cell membrane. β-D-glucose 6-phosphate is also produced biosynthetically during gluconeogenesis. β-D-glucose 6-phosphate is one of the basic precursor metabolites for biosynthetic pathways. It is also a substrate for the central degradative pathways glycolysis and the pentose phosphate cycle.

Escherichia coli can also grow on exogenously supplied glucose-1-phosphate (minimal medium containing glucose 1-phosphate) as sole carbon source [PMID 1648777]. Endogenous α-D-glucopyranose 1-phosphate is an intermediate in the metabolism of glycogen and D-galactose. It is a building block for the sugar nucleotide UDP-α-D-glucose, which is used in some biosynthetic pathways. Reviewed by Mayer, C. and W. Boos in [ECOSAL] (see below).

About This Pathway

The dashed line connecting D-glucose with β-D-glucopyranose is meant to show that the pathway is possible, but incompletely defined. The anomeric form (α or β) of the D-glucose product of EC 3.1.3.10 is not specified by the EC and it was not found in the literature for the indicated phosphatases. However, if α-D-glucopyranose is produced, it may either spontaneously convert to β-D-glucopyranose, or Escherichia coli aldose-1-epimerase (mutarotase, EC 5.1.3.3) could convert it to β-D-glucopyranose [PMID 7966338] and in [PMID 4711601].

Substrates β-D-glucopyranose and α-D-glucopyranose 1-phosphate may be derived from exogenous sources, or endogenously produced, as indicated by the input pathway links. In general, the ability to utilize sugars and their modes of utilization are strain-dependent in Escherichia coli.

Exogenous β-D-glucopyranose uptake via the PTS curbs the utilization of other exogenous sugars, which is known as the glucose effect. This effect is lost if β-D-glucopyranose becomes limiting. Under these conditions β-D-glucopyranose can also enter the cell without phosphorylation, via outer membrane porins and the Mgl ABC transporter (not shown).

Endogenous β-D-glucopyranose can be produced by pathways for the degradation of glucose-containing disaccharides such as maltose (see pathway glycogen degradation I) α,α-trehalose, α-lactose and melibiose, as shown in the pathway links. In contrast to exogenous β-D-glucopyranose which is phosphorylated by the PTS, endogenous β-D-glucopyranose is phosphorylated by glucokinase before entering central metabolism, as shown in the pathway links (in [PMID 9023215]). More recently, a role for glucokinase and glucose in a complex regulatory mechanism for maltose utilization involving Glk, MalT, Mlc and PtsG has been proposed [PMID 19028900].

It is possible that high levels of β-D-glucopyranose could accumulate inside the cell under certain conditions. It has been shown that the maltose acetyltransferase product of gene maa efficiently acetylates both maltose and β-D-glucopyranose (not shown). Evidence suggests that acetylation could be a detoxification mechanism in which acetylated β-D-glucopyranose diffuses from the cell [PMID 7012137, 1856235].

There is evidence that β-D-glucopyranose can be oxidized to D-glucono-1,5-lactone (glucono-δ-lactone) by inner membrane glucose dehydrogenase. However, the fate of the D-glucono-1,5-lactone remains unclear. It has been reported that membrane vesicles from glucose-grown Escherichia coli oxidized glucose to gluconate in the presence of pyrroloquinoline quinone, a cofactor for glucose dehydrogenase [PMID 3926746]. A gluconolactonase (EC 3.1.1.17) has been partially characterized in Escherichia coli, but its D-gluconate product was not specifically identified [PMID 4625870] and no gene encoding this enzyme has been identified. D-gluconate can be degraded by a glucose utilization pathway that was described early [PMID 14882337], as shown in the pathway link. In addition, more recent work suggested possible excretion of D-gluconate although this compound was not specifically identified [PMID 20215780].

α-D-glucopyranose 1-phosphate is reversibly converted by phosphoglucomutase to α-D-glucose 6-phosphate. α-D-glucopyranose 1-phosphate is used in glycogen biosynthesis (see glycogen biosynthesis I (from ADP-D-Glucose)) and is produced during glycogen degradation (see glycogen degradation I). α-D-glucose 6-phosphate may spontaneously convert to β-D-glucose 6-phosphate in the physiological pH range [PMID 14275652]. In addition, a glucose-6-phosphate 1-epimerase had been identified in Escherichia coli ATCC 9637 that could catalyze this production of β-D-glucose 6-phosphate.

Several phosphatases may catalyze the production of D-glucose (anomeric form unspecified) from α-D-glucopyranose 1-phosphate. The product of gene agp is a periplasmic enzyme that scavenges glucose and allows Escherichia coli to grow with glucose-1-phosphate as sole carbon source [PMID 1648777] and in [PMID 12782623].

Reviewed in Mayer, C. and W. Boos (2005) "Hexose/Pentose and Hexitol/Pentitol Metabolism." EcoSal module 3.4.1 [ECOSAL].
